Sucrose metabolism in Cardiobacterium hominis ATCC 15826

Class: Glycan biosynthesis. Proteins placed by automatic annotation (unreviewed entries).

Other members. Genes: cscA (HMPREF0198_2034, C8NC06)
